A KEGG organism pathway
Organism: Leifsonia xyli subsp. xyli CTCB07 (Prokaryotes > Bacteria > Actinomycetota > Leifsonia)
The steps and any description are KEGG's general ones. This genome's genes are matched to them by orthology.

## Reaction sequence 1
1) D-Fructose 6-phosphate => D-Glucosamine 6-phosphate. L-Glutamine + D-Fructose 6-phosphate <=> L-Glutamate + D-Glucosamine 6-phosphate (R00768, EC 2.6.1.16). Catalysed by glutamine---fructose-6-phosphate transaminase (isomerizing): glmS (Lxx19980).
2) D-Glucosamine 6-phosphate <=> alpha-D-Glucosamine 1-phosphate. alpha-D-Glucosamine 1-phosphate <=> D-Glucosamine 6-phosphate (R02060, EC 5.4.2.10). Catalysed by phosphoglucosamine mutase: mrsA (Lxx20010).
3) alpha-D-Glucosamine 1-phosphate => N-Acetyl-alpha-D-glucosamine 1-phosphate. Acetyl-CoA + alpha-D-Glucosamine 1-phosphate <=> CoA + N-Acetyl-alpha-D-glucosamine 1-phosphate (R05332, EC 2.3.1.157). Catalysed by bifunctional UDP-N-acetylglucosamine pyrophosphorylase / glucosamine-1-phosphate N-acetyltransferase: glmU (Lxx17430).
4) N-Acetyl-alpha-D-glucosamine 1-phosphate => UDP-N-acetyl-alpha-D-glucosamine. UTP + N-Acetyl-alpha-D-glucosamine 1-phosphate <=> Diphosphate + UDP-N-acetyl-alpha-D-glucosamine (R00416, EC 2.7.7.23). Catalysed by bifunctional UDP-N-acetylglucosamine pyrophosphorylase / glucosamine-1-phosphate N-acetyltransferase: glmU.
5) UDP-N-acetyl-alpha-D-glucosamine => UDP-N-acetyl-3-(1-carboxyvinyl)-D-glucosamine. Phosphoenolpyruvate + UDP-N-acetyl-alpha-D-glucosamine <=> UDP-N-acetyl-3-(1-carboxyvinyl)-D-glucosamine + Orthophosphate (R00660, EC 2.5.1.7). Catalysed by UDP-N-acetylglucosamine 1-carboxyvinyltransferase: murA (Lxx09670).
6) UDP-N-acetyl-3-(1-carboxyvinyl)-D-glucosamine => UDP-N-acetylmuramate. UDP-N-acetylmuramate + NAD+ <=> UDP-N-acetyl-3-(1-carboxyvinyl)-D-glucosamine + NADH + H+ (R03191, EC 1.3.1.98). Catalysed by UDP-N-acetylmuramate dehydrogenase: murB (Lxx02830). Alternatively: UDP-N-acetylmuramate + NADP+ <=> UDP-N-acetyl-3-(1-carboxyvinyl)-D-glucosamine + NADPH + H+ (R03192, EC 1.3.1.98). Catalysed by UDP-N-acetylmuramate dehydrogenase: murB.

## Reaction sequence 2
1) alpha-D-Glucose => alpha-D-Glucose 6-phosphate. ATP + alpha-D-Glucose <=> ADP + alpha-D-Glucose 6-phosphate (R01786, EC 2.7.1.2). Catalysed by glucokinase: glkA (Lxx15430), Lxx19310. Alternatively: Polyphosphate + alpha-D-Glucose <=> Polyphosphate + alpha-D-Glucose 6-phosphate (R02189, EC 2.7.1.63). Catalysed by polyphosphate glucokinase: glk (Lxx09960).
2) alpha-D-Glucose 6-phosphate <=> D-Glucose 1-phosphate. D-Glucose 1-phosphate <=> alpha-D-Glucose 6-phosphate (R00959, EC 5.4.2.2). Catalysed by phosphoglucomutase: pgm (Lxx02380).
3) D-Glucose 1-phosphate <=> UDP-glucose. UTP + D-Glucose 1-phosphate <=> Diphosphate + UDP-glucose (R00289, EC 2.7.7.9). Catalysed by UTP--glucose-1-phosphate uridylyltransferase: galU (Lxx05910).

## Reaction sequence 3
1) D-Fructose 6-phosphate <=> D-Mannose 6-phosphate. D-Mannose 6-phosphate <=> D-Fructose 6-phosphate (R00772, EC 5.3.1.8). Catalysed by mannose-6-phosphate isomerase: manA (Lxx05180).
2) D-Mannose 6-phosphate <=> D-Mannose 1-phosphate (R01818, EC 5.4.2.8). Catalysed by phosphomannomutase: cpsG (Lxx04690), manB (Lxx05290).
3) D-Mannose 1-phosphate <=> GDP-mannose. GTP + D-Mannose 1-phosphate <=> Diphosphate + GDP-mannose (R00885, EC 2.7.7.13). Catalysed by mannose-1-phosphate guanylyltransferase: manC (Lxx04570).

## Further reactions
* UDP-glucose => UDP-glucuronate. UDP-glucose + H2O + 2 NAD+ <=> UDP-glucuronate + 2 NADH + 2 H+ (R00286, EC 1.1.1.22). Catalysed by UDPglucose 6-dehydrogenase: udgA (Lxx03520).
* UDP-glucose <=> UDP-alpha-D-galactose (R00291, EC 5.1.3.2). Catalysed by UDP-glucose 4-epimerase: galE (Lxx04960), exoB (Lxx05210).
* D-Glucosamine 6-phosphate => D-Fructose 6-phosphate. D-Glucosamine 6-phosphate + H2O <=> D-Fructose 6-phosphate + Ammonia (R00765, EC 3.5.99.6). Catalysed by glucosamine-6-phosphate deaminase: nagB (Lxx19480).
* UDP-N-acetyl-alpha-D-glucosamine <=> UDP-N-acetyl-D-mannosamine (R00420, EC 5.1.3.14). Catalysed by UDP-N-acetylglucosamine 2-epimerase (non-hydrolysing): Lxx14026, wecB (Lxx21100).
* N-Acetyl-D-glucosamine 6-phosphate => D-Glucosamine 6-phosphate. N-Acetyl-D-glucosamine 6-phosphate + H2O <=> D-Glucosamine 6-phosphate + Acetate (R02059, EC 3.5.1.25). Catalysed by N-acetylglucosamine-6-phosphate deacetylase: nagA (Lxx19360).
* Chitobiose => N-Acetyl-D-glucosamine. Chitobiose + H2O <=> 2 N-Acetyl-D-glucosamine (R00022, EC 3.2.1.52). Catalysed by hexosaminidase: Lxx18650.
* N-Acetylmuramic acid 6-phosphate <=> N-Acetyl-D-glucosamine 6-phosphate. (R)-Lactate + N-Acetyl-D-glucosamine 6-phosphate <=> N-Acetylmuramic acid 6-phosphate + H2O (R08555, EC 4.2.1.126). Catalysed by N-acetylmuramic acid 6-phosphate etherase: Lxx17600.
* alpha-D-Glucose 6-phosphate <=> beta-D-Fructose 6-phosphate (R02740, EC 5.3.1.9). Catalysed by glucose-6-phosphate isomerase: pgiA (Lxx11600).
* alpha-D-Glucose 6-phosphate <=> D-Fructose 6-phosphate (R13199, EC 5.3.1.9). Catalysed by glucose-6-phosphate isomerase: pgiA.
* D-Glucose 1-phosphate <=> ADP-glucose. ATP + D-Glucose 1-phosphate <=> Diphosphate + ADP-glucose (R00948, EC 2.7.7.27). Catalysed by glucose-1-phosphate adenylyltransferase: glgC (Lxx11760).
* D-Glucose 1-phosphate => dTDP-glucose. dTTP + D-Glucose 1-phosphate <=> Diphosphate + dTDP-glucose (R02328, EC 2.7.7.24). Catalysed by glucose-1-phosphate thymidylyltransferase: rmlA (Lxx04930).
* D-Fructose => D-Fructose 6-phosphate. ATP + D-Fructose <=> ADP + D-Fructose 6-phosphate (R00760, EC 2.7.1.4). Catalysed by fructokinase: scrK (Lxx01600).

The pathway described above: Amino sugar and nucleotide sugar metabolism - Leifsonia xyli subsp. xyli CTCB07
KEGG pathway lxx00520
Class: Metabolism > Glycan biosynthesis and metabolism

## Modules complete in this genome
* UDP-Glc biosynthesis, Glc => UDP-Glc (M00549)
* UDP-GlcNAc biosynthesis, prokaryotes, Fru-6P => UDP-GlcNAc (M00909)
* UDP-MurNAc biosynthesis, Fru-6P => UDP-MurNAc (M00995)
* GDP-Man biosynthesis, Fru-6P => GDP-Man (M01000)
